Organism: Malus domestica
Source: MapMan bin assignment (PLAZA 5.0)

Subgroup 1 (14):
MD15G1019000, MD10G1063500, MD02G1110700, MD04G1042700, MD03G1247700, MD09G1155900, MD08G1021000, MD15G1018700, MD10G1066000, MD09G1251100, MD15G1248300, MD11G1269800, MD00G1039900, MD17G1243400

Subgroup 2 (25):
MD03G1059900, MD03G1277600, MD06G1215800, MD08G1049600, MD09G1019800, MD09G1079200, MD09G1104700, MD09G1131800, MD11G1063100, MD11G1299600, MD13G1034200, MD13G1042200, MD13G1125800, MD13G1239300, MD13G1263800, MD14G1226400, MD15G1045000, MD16G1035900, MD16G1043000, MD16G1126400, MD16G1248400, MD16G1265000, MD17G1020400, MD17G1069600, MD17G1119500

GATA trancription families (33):
MD05G1055800, MD04G1052000, MD15G1260900, MD05G1048600, MD15G1387800, MD02G1146800, MD08G1113200, MD15G1206700, MD15G1060100, MD01G1108000, MD13G1159000, MD08G1200800, MD16G1234800, MD17G1185900, MD16G1159200, MD10G1055000, MD16G1234900, MD16G1234700, MD09G1160800, MD11G1137400, MD06G1048100, MD15G1249700, MD03G1119800, MD12G1208800, MD09G1205600,
MD02G1078700, MD08G1061600, MD07G1173900, MD15G1092500, MD08G1200900, MD07G1112200, MD10G1064300, MD15G1387700

Subgroup 4 (11):
MD00G1189200, MD02G1029700, MD03G1159800, MD04G1083800, MD06G1065700, MD07G1117200, MD13G1059600, MD13G1094900, MD15G1171100, MD16G1058900, MD16G1096000

Subgroup 5 (51):
MD10G1017800, MD05G1318600, MD08G1040100, MD01G1126700, MD06G1173600, MD02G1163500, MD06G1205900, MD10G1297900, MD03G1110000, MD12G1078400, MD05G1018200, MD16G1071400, MD07G1153300, MD10G1292100, MD00G1115200, MD07G1197500, MD11G1123400, MD00G1125100, MD07G1265700, MD06G1114000, MD15G1309400, MD14G1180100, MD06G1194500, MD10G1292200, MD15G1034500,
MD15G1275300, MD15G1276300, MD11G1111100, MD10G1280000, MD04G1126500, MD14G1201300, MD01G1041500, MD01G1224500, MD13G1070600, MD14G1040400, MD17G1176100, MD05G1023800, MD07G1057700, MD02G1161200, MD14G1216800, MD14G1201400, MD05G1312400, MD07G1295200, MD14G1135300, MD12G1041000, MD14G1201600, MD09G1195800, MD03G1096400, MD05G1301100, MD06G1194100,
MD01G1084700

MapMan bin: RNA biosynthesis > transcriptional regulation > C2C2 transcription factor superfamily
Identifier: 15.5.1
Parent bin: RNA biosynthesis > transcriptional regulation
Child terms with annotated genes: RNA biosynthesis > transcriptional regulation > C2C2 transcription factor superfamily > transcription factor (BBX-DBB) (14); RNA biosynthesis > transcriptional regulation > C2C2 transcription factor superfamily > transcription factor (BBX-CO) (25); RNA biosynthesis > transcriptional regulation > C2C2 transcription factor superfamily > GATA trancription factor families (33); RNA biosynthesis > transcriptional regulation > C2C2 transcription factor superfamily > transcription factor (YABBY) (11); RNA biosynthesis > transcriptional regulation > C2C2 transcription factor superfamily > transcription factor (DOF) (51)
